Solute transport > primary active transport > V-type ATPase complex > peripheral V1 subcomplex
Oryza sativa Kitaake, MapMan bin assignment (PLAZA 5.0)

Identifier: 24.1.1.2
Parent bin: Solute transport > primary active transport > V-type ATPase complex
Child terms with annotated genes: Solute transport > primary active transport > V-type ATPase complex > peripheral V1 subcomplex > subunit A (2); Solute transport > primary active transport > V-type ATPase complex > peripheral V1 subcomplex > subunit B (2); Solute transport > primary active transport > V-type ATPase complex > peripheral V1 subcomplex > subunit C (1); Solute transport > primary active transport > V-type ATPase complex > peripheral V1 subcomplex > subunit D (1); Solute transport > primary active transport > V-type ATPase complex > peripheral V1 subcomplex > subunit E (3); Solute transport > primary active transport > V-type ATPase complex > peripheral V1 subcomplex > subunit F (2); Solute transport > primary active transport > V-type ATPase complex > peripheral V1 subcomplex > subunit G (2); Solute transport > primary active transport > V-type ATPase complex > peripheral V1 subcomplex > subunit H (1)

Solute transport > primary active transport > V-type ATPase complex > peripheral V1 subcomplex > subunit A (2):
- OsKitaake02g059300
- OsKitaake06g241800

Solute transport > primary active transport > V-type ATPase complex > peripheral V1 subcomplex > subunit B (2):
- OsKitaake06g190700
- OsKitaake01g299100

Solute transport > primary active transport > V-type ATPase complex > peripheral V1 subcomplex > subunit C (1):
- OsKitaake05g285600

Solute transport > primary active transport > V-type ATPase complex > peripheral V1 subcomplex > subunit D (1):
- OsKitaake04g282500

Solute transport > primary active transport > V-type ATPase complex > peripheral V1 subcomplex > subunit E (3):
- OsKitaake01g085800
- OsKitaake01g268000
- OsKitaake05g208200

Solute transport > primary active transport > V-type ATPase complex > peripheral V1 subcomplex > subunit F (2):
- OsKitaake02g390500
- OsKitaake04g015400

Solute transport > primary active transport > V-type ATPase complex > peripheral V1 subcomplex > subunit G (2):
OsKitaake02g299900, OsKitaake04g249900

Solute transport > primary active transport > V-type ATPase complex > peripheral V1 subcomplex > subunit H (1):
OsKitaake07g182200
